Aminoacyl-tRNA biosynthesis - Denitratisoma oestradiolicum
KEGG pathway doe00970
Organism: Denitratisoma oestradiolicum (Prokaryotes > Bacteria > Betaproteobacteria > Denitratisoma)
Derived from the reference map by orthology, which does not show that the pathway is active here.
Class: Genetic Information Processing > Translation

[Reactions]
  L-Tyrosine => L-Tyrosyl-tRNA(Tyr). ATP + L-Tyrosine + tRNA(Tyr) <=> AMP + Diphosphate + L-Tyrosyl-tRNA(Tyr) (R02918, EC 6.1.1.1). Catalysed by tyrosyl-tRNA synthetase: tyrS (DENOEST_0351).
  L-Alanine => L-Alanyl-tRNA. ATP + L-Alanine + tRNA(Ala) <=> AMP + Diphosphate + L-Alanyl-tRNA (R03038, EC 6.1.1.7). Catalysed by alanyl-tRNA synthetase: alaS (DENOEST_2919).
  L-Arginine => L-Arginyl-tRNA(Arg). ATP + L-Arginine + tRNA(Arg) <=> AMP + Diphosphate + L-Arginyl-tRNA(Arg) (R03646, EC 6.1.1.19). Catalysed by arginyl-tRNA synthetase: argS (DENOEST_0153).
  L-Asparaginyl-tRNA(Asn) => L-Aspartyl-tRNA(Asn). L-Asparaginyl-tRNA(Asn) + L-Glutamate + Orthophosphate + ADP <=> L-Aspartyl-tRNA(Asn) + L-Glutamine + ATP + H2O (R04212, EC 6.3.5.6). Catalysed by aspartyl-tRNA(Asn)/glutamyl-tRNA(Gln) amidotransferase subunit A: gatA (DENOEST_0575); aspartyl-tRNA(Asn)/glutamyl-tRNA(Gln) amidotransferase subunit B: gatB (DENOEST_0576); aspartyl-tRNA(Asn)/glutamyl-tRNA(Gln) amidotransferase subunit C: gatC (DENOEST_0574).
  L-Cysteine => L-Cysteinyl-tRNA(Cys). ATP + L-Cysteine + tRNA(Cys) <=> AMP + Diphosphate + L-Cysteinyl-tRNA(Cys) (R03650, EC 6.1.1.16). Catalysed by cysteinyl-tRNA synthetase: cysS (DENOEST_2350).
  L-Glutamine => Glutaminyl-tRNA. ATP + L-Glutamine + tRNA(Gln) <=> AMP + Diphosphate + Glutaminyl-tRNA (R03652, EC 6.1.1.18). Catalysed by glutaminyl-tRNA synthetase: glnS (DENOEST_0679).
  Glutaminyl-tRNA => L-Glutamyl-tRNA(Gln). Glutaminyl-tRNA + L-Glutamate + Orthophosphate + ADP <=> L-Glutamyl-tRNA(Gln) + L-Glutamine + ATP + H2O (R03905, EC 6.3.5.7). Catalysed by aspartyl-tRNA(Asn)/glutamyl-tRNA(Gln) amidotransferase subunit A: gatA; aspartyl-tRNA(Asn)/glutamyl-tRNA(Gln) amidotransferase subunit B: gatB; aspartyl-tRNA(Asn)/glutamyl-tRNA(Gln) amidotransferase subunit C: gatC.
  Glycine => Glycyl-tRNA(Gly). ATP + Glycine + tRNA(Gly) <=> AMP + Diphosphate + Glycyl-tRNA(Gly) (R03654, EC 6.1.1.14). Catalysed by glycyl-tRNA synthetase alpha chain: glyQ (DENOEST_0241); glycyl-tRNA synthetase beta chain: glyS (DENOEST_0239).
  L-Histidine => L-Histidyl-tRNA(His). ATP + L-Histidine + tRNA(His) <=> AMP + Diphosphate + L-Histidyl-tRNA(His) (R03655, EC 6.1.1.21). Catalysed by histidyl-tRNA synthetase: hisS (DENOEST_2788).
  L-Isoleucine => L-Isoleucyl-tRNA(Ile). ATP + L-Isoleucine + tRNA(Ile) <=> AMP + Diphosphate + L-Isoleucyl-tRNA(Ile) (R03656, EC 6.1.1.5). Catalysed by isoleucyl-tRNA synthetase: ileS (DENOEST_0870).
  L-Leucine => L-Leucyl-tRNA. ATP + L-Leucine + tRNA(Leu) <=> AMP + Diphosphate + L-Leucyl-tRNA (R03657, EC 6.1.1.4). Catalysed by leucyl-tRNA synthetase: leuS (DENOEST_3605).
  L-Lysine => L-Lysyl-tRNA. ATP + L-Lysine + tRNA(Lys) <=> AMP + Diphosphate + L-Lysyl-tRNA (R03658, EC 6.1.1.6). Catalysed by lysyl-tRNA synthetase, class II: lysU (DENOEST_0637).
  L-Methionine => L-Methionyl-tRNA. ATP + L-Methionine + tRNA(Met) <=> AMP + Diphosphate + L-Methionyl-tRNA (R03659, EC 6.1.1.10). Catalysed by methionyl-tRNA synthetase: metG (DENOEST_3590).
  L-Methionyl-tRNA + 10-Formyltetrahydrofolate <=> Tetrahydrofolate + N-Formylmethionyl-tRNA (R03940, EC 2.1.2.9). Catalysed by methionyl-tRNA formyltransferase: fmt (DENOEST_3702).
  L-Phenylalanine => L-Phenylalanyl-tRNA(Phe). ATP + L-Phenylalanine + tRNA(Phe) <=> AMP + Diphosphate + L-Phenylalanyl-tRNA(Phe) (R03660, EC 6.1.1.20). Catalysed by phenylalanyl-tRNA synthetase alpha chain: pheS (DENOEST_2995); phenylalanyl-tRNA synthetase beta chain: pheT (DENOEST_2996).
  L-Proline => L-Prolyl-tRNA(Pro). ATP + L-Proline + tRNA(Pro) <=> AMP + Diphosphate + L-Prolyl-tRNA(Pro) (R03661, EC 6.1.1.15). Catalysed by prolyl-tRNA synthetase: proS (DENOEST_0295).
  L-Serine => L-Seryl-tRNA(Ser). ATP + L-Serine + tRNA(Ser) <=> AMP + Diphosphate + L-Seryl-tRNA(Ser) (R03662, EC 6.1.1.11). Catalysed by seryl-tRNA synthetase: serS (DENOEST_1106).
  L-Threonine => L-Threonyl-tRNA(Thr). ATP + L-Threonine + tRNA(Thr) <=> AMP + Diphosphate + L-Threonyl-tRNA(Thr) (R03663, EC 6.1.1.3). Catalysed by threonyl-tRNA synthetase: thrS (DENOEST_2991).
  L-Tryptophan => L-Tryptophanyl-tRNA(Trp). ATP + L-Tryptophan + tRNA(Trp) <=> AMP + Diphosphate + L-Tryptophanyl-tRNA(Trp) (R03664, EC 6.1.1.2). Catalysed by tryptophanyl-tRNA synthetase: trpS (DENOEST_1516).
  L-Valine => L-Valyl-tRNA(Val). ATP + L-Valine + tRNA(Val) <=> AMP + Diphosphate + L-Valyl-tRNA(Val) (R03665, EC 6.1.1.9). Catalysed by valyl-tRNA synthetase: valS (DENOEST_1448).
  L-Aspartate => L-Aspartyl-tRNA(Asp). tRNA(Asp) + L-Aspartate + ATP <=> L-Aspartyl-tRNA(Asp) + Diphosphate + AMP (R05577, EC 6.1.1.12). Catalysed by aspartyl-tRNA synthetase: aspS (DENOEST_0303).
  L-Glutamate => L-Glutamyl-tRNA(Glu). tRNA(Glu) + L-Glutamate + ATP <=> L-Glutamyl-tRNA(Glu) + Diphosphate + AMP (R05578, EC 6.1.1.17). Catalysed by glutamyl-tRNA synthetase: gltX (DENOEST_0634).
  L-Serine => L-Seryl-tRNA(Sec). ATP + L-Serine + tRNA(Sec) <=> AMP + Diphosphate + L-Seryl-tRNA(Sec) (R08218, EC 6.1.1.11). Catalysed by seryl-tRNA synthetase: serS.
  L-Seryl-tRNA(Sec) => L-Selenocysteinyl-tRNA(Sec). L-Seryl-tRNA(Sec) + Selenophosphoric acid <=> L-Selenocysteinyl-tRNA(Sec) + Orthophosphate (R08219, EC 2.9.1.1). Catalysed by L-seryl-tRNA(Ser) seleniumtransferase: selA (DENOEST_2901).

[Other genes on the map]
  DENOEST_TRNA12: tRNA-Ala [K14218]
  DENOEST_TRNA14: tRNA-Ala [K14218]
  DENOEST_TRNA2: tRNA-Ala [K14218]
  DENOEST_TRNA33: tRNA-Ala [K14218]
  DENOEST_TRNA35: tRNA-Ala [K14218]
  DENOEST_TRNA38: tRNA-Ala [K14218]
  DENOEST_TRNA11: tRNA-Arg [K14219]
  DENOEST_TRNA20: tRNA-Arg [K14219]
  DENOEST_TRNA44: tRNA-Arg [K14219]
  DENOEST_TRNA50: tRNA-Arg [K14219]
  DENOEST_TRNA42: tRNA-Asn [K14220]
  DENOEST_TRNA6: tRNA-Asp [K14221]
  DENOEST_TRNA9: tRNA-Cys [K14222]
  DENOEST_TRNA28: tRNA-Gln [K14223]
  DENOEST_TRNA13: tRNA-Glu [K14224]
  DENOEST_TRNA15: tRNA-Glu [K14224]
  DENOEST_TRNA23: tRNA-Gly [K14225]
  DENOEST_TRNA30: tRNA-Gly [K14225]
  DENOEST_TRNA8: tRNA-Gly [K14225]
  DENOEST_TRNA43: tRNA-His [K14226]
  DENOEST_TRNA1: tRNA-Ile [K14227]
  DENOEST_TRNA34: tRNA-Ile [K14227]
  DENOEST_TRNA37: tRNA-Ile [K14227]
  DENOEST_TRNA36: tRNA-Leu [K14228]
  DENOEST_TRNA4: tRNA-Leu [K14228]
  DENOEST_TRNA46: tRNA-Leu [K14228]
  DENOEST_TRNA48: tRNA-Leu [K14228]
  DENOEST_TRNA7: tRNA-Leu [K14228]
  DENOEST_TRNA25: tRNA-Lys [K14229]
  DENOEST_TRNA26: tRNA-Lys [K14229]
  DENOEST_TRNA19: tRNA-Met [K14230]
  DENOEST_TRNA24: tRNA-Met [K14230]
  DENOEST_TRNA27: tRNA-Met [K14230]
  DENOEST_TRNA40: tRNA-Phe [K14231]
  DENOEST_TRNA18: tRNA-Pro [K14232]
  DENOEST_TRNA22: tRNA-Pro [K14232]
  DENOEST_TRNA49: tRNA-Pro [K14232]
  DENOEST_TRNA17: tRNA-Ser [K14233]
  DENOEST_TRNA41: tRNA-Ser [K14233]
  DENOEST_TRNA45: tRNA-Ser [K14233]
  DENOEST_TRNA47: tRNA-Ser [K14233]
  DENOEST_TRNA3: tRNA-Thr [K14234]
  DENOEST_TRNA31: tRNA-Thr [K14234]
  DENOEST_TRNA5: tRNA-Thr [K14234]
  DENOEST_TRNA32: tRNA-Trp [K14235]
  DENOEST_TRNA29: tRNA-Tyr [K14236]
  DENOEST_TRNA10: tRNA-Val [K14237]
  DENOEST_TRNA16: tRNA-Val [K14237]
  DENOEST_TRNA39: tRNA-Val [K14237]
  DENOEST_TRNA21: tRNA-Sec [K14238]
